CTP biosynthesis via salvage pathway in Chionis minor

Class: Pyrimidine metabolism. Proteins placed by automatic annotation (unreviewed entries).

Sub-pathway: CTP from cytidine
Step 1 of 3: uridine/cytidine kinase (EC 2.7.1.48). Genes: Uckl1_0 (CHIMIN_R05541, A0A7K7FBC1), Uck1 (CHIMIN_R11754, A0A7K7FG00), Uckl1_1 (CHIMIN_R02593, A0A7K7FV27)
  uridine + ATP = UMP + ADP + H(+) [RHEA:16825]
  cytidine + ATP = CMP + ADP + H(+) [RHEA:24674]
Step 1 of 3: uridine/cytidine kinase (EC 2.7.1.48). Genes: Uck2 (CHIMIN_R03363, A0A7K7F345)
  cytidine + ATP = CMP + ADP + H(+) [RHEA:24674]
  uridine + ATP = UMP + ADP + H(+) [RHEA:16825]
